Target: Trarg1
Organism: Mus musculus (translated from human by orthology)
Identifier: Q8C838
Protein name: Trafficking regulator of GLUT4 1

Regulation collected from pathway and interaction resources:
- Binding partners, no direction known: Sgpl1 [HINT, HuRI; PMID 33961781]